Organism: Microbacterium ginsengiterrae. Proteins placed by automatic annotation (unreviewed entries).

Sub-pathway: (S)-dihydroorotate from bicarbonate
Step 1 of 3: carbamoyl-phosphate synthase (glutamine-hydrolyzing) (EC 6.3.5.5); glutaminase (EC 3.5.1.2). Genes: carA (HD600_002636, A0A7W9CEM7)
  hydrogencarbonate + L-glutamine + 2 ATP + H2O = carbamoyl phosphate + L-glutamate + 2 ADP + phosphate + 2 H(+) [RHEA:18633]
  L-glutamine + H2O = L-glutamate + NH4(+) [RHEA:15889]
Step 1 of 3: carbamoyl-phosphate synthase (glutamine-hydrolyzing) (EC 6.3.5.5); carbamoyl-phosphate synthase (ammonia) (EC 6.3.4.16). Genes: carB (HD600_002635, A0A7W9CES7)
  hydrogencarbonate + L-glutamine + 2 ATP + H2O = carbamoyl phosphate + L-glutamate + 2 ADP + phosphate + 2 H(+) [RHEA:18633]
  hydrogencarbonate + NH4(+) + 2 ATP = carbamoyl phosphate + 2 ADP + phosphate + 2 H(+) [RHEA:18029]
Step 2 of 3: aspartate carbamoyltransferase (EC 2.1.3.2). Genes: pyrB (HD600_002639, A0A7W9CEG3)
  carbamoyl phosphate + L-aspartate = N-carbamoyl-L-aspartate + phosphate + H(+) [RHEA:20013]
Step 3 of 3: dihydroorotase (EC 3.5.2.3). Genes: pyrC (HD600_002638, A0A7W9CEL9)
  (S)-dihydroorotate + H2O = N-carbamoyl-L-aspartate + H(+) [RHEA:24296]

Sub-pathway: orotate from (S)-dihydroorotate (quinone route)
Step 1 of 1: dihydroorotate dehydrogenase (quinone) (EC 1.3.5.2). Genes: pyrD (HD600_000072, A0A7W9C9P6)
  (S)-dihydroorotate + a quinone = orotate + a quinol [RHEA:30187]

Sub-pathway: UMP from orotate
Step 1 of 2: orotate phosphoribosyltransferase (EC 2.4.2.10). Genes: pyrE (HD600_000980, A0A7W9FCH1)
  orotidine 5'-phosphate + diphosphate = orotate + 5-phospho-alpha-D-ribose 1-diphosphate [RHEA:10380]
Step 2 of 2: orotidine-5'-phosphate decarboxylase (EC 4.1.1.23). Genes: pyrF (HD600_002634, A0A7W9CF61)
  orotidine 5'-phosphate + H(+) = UMP + CO2 [RHEA:11596]

Pathway: UMP biosynthesis via de novo pathway (pyrimidine metabolism) in Microbacterium ginsengiterrae.
